Beta-ketoadipate pathway in Halopseudomonas litoralis

Class: Aromatic compound metabolism. Proteins placed by automatic annotation (unreviewed entries).

Sub-pathway: 5-oxo-4,5-dihydro-2-furylacetate from catechol
Step 1 of 3: catechol 1,2-dioxygenase (EC 1.13.11.1). Genes: SAMN05216198_2877 (A0A1H1VC69)
  catechol + O2 = cis,cis-muconate + 2 H(+) [RHEA:23852]
Step 3 of 3: muconolactone Delta-isomerase (EC 5.3.3.4). Genes: SAMN05216198_2878 (A0A1H1VCJ4)
  (S)-muconolactone = (4,5-dihydro-5-oxofuran-2-yl)-acetate [RHEA:12348]

Sub-pathway: acetyl-CoA and succinyl-CoA from 3-oxoadipate
Step 1 of 2: 3-oxoadipate CoA-transferase (EC 2.8.3.6). Genes: SAMN05216198_2896 (A0A1H1VE15), SAMN05216198_2895 (A0A1H1VFK8), SAMN05216198_3168 (A0A1H1W6R5), SAMN05216198_3167 (A0A1H1W6U7), SAMN05216198_3214 (A0A1H1WAY2), SAMN05216198_3215 (A0A1H1WB21)
  3-oxoadipate + succinyl-CoA = 3-oxoadipyl-CoA + succinate [RHEA:12048]
